Alanine, aspartate and glutamate metabolism - Niveispirillum cyanobacteriorum
KEGG pathway ncb00250
Organism: Niveispirillum cyanobacteriorum (Prokaryotes > Bacteria > Alphaproteobacteria > Niveispirillum)
Genes are placed on KEGG's reference pathway by orthology. The organism may not use every step.
Class: Metabolism > Amino acid metabolism

GABA (gamma-Aminobutyrate) shunt (module M00027, partly present):
(1) L-Glutamate => 4-Aminobutanoate. Reaction R00261. No gene is listed for this step.
(2) 4-Aminobutanoate <=> Succinate semialdehyde. 4-Aminobutanoate + Pyruvate <=> Succinate semialdehyde + L-Alanine (R10178, EC 2.6.1.96). Catalysed by 4-aminobutyrate---pyruvate transaminase: C0V82_01300, C0V82_03020.
(3) Succinate semialdehyde => Succinate. Succinate semialdehyde + NAD+ + H2O <=> Succinate + NADH + H+ (R00713, EC 1.2.1.16). Catalysed by succinate-semialdehyde dehydrogenase / glutarate-semialdehyde dehydrogenase: C0V82_01295, gabD (C0V82_01460), gabD (C0V82_19370), gabD (C0V82_25145). Alternatively: Succinate semialdehyde + NADP+ + H2O <=> Succinate + NADPH + H+ (R00714, EC 1.2.1.16, 1.2.1.79). Catalysed by succinate-semialdehyde dehydrogenase / glutarate-semialdehyde dehydrogenase: C0V82_01295, gabD.

Further reactions:
L-Glutamate <=> Ammonia + 2-Oxoglutarate. L-Glutamate + NAD+ + H2O <=> 2-Oxoglutarate + Ammonia + NADH + H+ (R00243, EC 1.4.1.2). Catalysed by glutamate dehydrogenase: C0V82_08175.
L-Glutamate <=> Ammonia + 2-Oxoglutarate. L-Glutamate + NADP+ + H2O <=> 2-Oxoglutarate + Ammonia + NADPH + H+ (R00248, EC 1.4.1.13). Catalysed by glutamate synthase (NADPH) large chain: C0V82_07800; glutamate synthase (NADPH) small chain: C0V82_07810.
L-Glutamine + 2-Oxoglutarate => L-Glutamate. 2 L-Glutamate + NADP+ <=> L-Glutamine + 2-Oxoglutarate + NADPH + H+ (R00114, EC 1.4.1.13). Catalysed by glutamate synthase (NADPH) large chain: C0V82_07800; glutamate synthase (NADPH) small chain: C0V82_07810.
L-Glutamate => L-Glutamine. ATP + L-Glutamate + Ammonia <=> ADP + Orthophosphate + L-Glutamine (R00253, EC 6.3.1.2). Catalysed by glutamine synthetase: glnA (C0V82_17160), C0V82_19060, C0V82_19120, C0V82_23470.
L-Glutamine => Ammonia + L-Glutamate. L-Glutamine + H2O <=> L-Glutamate + Ammonia (R00256, EC 3.5.1.2, 6.3.5.5). Catalysed by carbamoyl-phosphate synthase large subunit: C0V82_06555; carbamoyl-phosphate synthase small subunit: C0V82_06690; phosphoribosylformylglycinamidine synthase subunit PurQ / glutaminase: C0V82_16845.
L-Glutamine => Carbamoyl phosphate. 2 ATP + L-Glutamine + HCO3- + H2O <=> 2 ADP + Orthophosphate + L-Glutamate + Carbamoyl phosphate (R00575, EC 6.3.5.5). Catalysed by carbamoyl-phosphate synthase large subunit: C0V82_06555; carbamoyl-phosphate synthase small subunit: C0V82_06690.
L-Glutamine => D-Glucosamine 6-phosphate. L-Glutamine + D-Fructose 6-phosphate <=> L-Glutamate + D-Glucosamine 6-phosphate (R00768, EC 2.6.1.16). Catalysed by glutamine---fructose-6-phosphate transaminase (isomerizing): C0V82_11030, C0V82_15580.
L-Glutamine => 5-Phosphoribosylamine. 5-Phosphoribosylamine + Diphosphate + L-Glutamate <=> L-Glutamine + 5-Phospho-alpha-D-ribose 1-diphosphate + H2O (R01072, EC 2.4.2.14). Catalysed by amidophosphoribosyltransferase: C0V82_00155.
(S)-1-Pyrroline-5-carboxylate <=> L-Glutamate. (S)-1-Pyrroline-5-carboxylate + NAD+ + 2 H2O <=> L-Glutamate + NADH + H+ (R00707, EC 1.2.1.88). Catalysed by RHH-type transcriptional regulator, proline utilization regulon repressor / proline dehydrogenase / delta 1-pyrroline-5-carboxylate dehydrogenase: C0V82_00185.
(S)-1-Pyrroline-5-carboxylate <=> L-Glutamate. (S)-1-Pyrroline-5-carboxylate + NADP+ + 2 H2O <=> L-Glutamate + NADPH + H+ (R00708, EC 1.2.1.88). Catalysed by RHH-type transcriptional regulator, proline utilization regulon repressor / proline dehydrogenase / delta 1-pyrroline-5-carboxylate dehydrogenase: C0V82_00185.
Pyruvate => L-Alanine. L-Alanine + NAD+ + H2O <=> Pyruvate + Ammonia + NADH + H+ (R00396, EC 1.4.1.1). Catalysed by alanine dehydrogenase: ald (C0V82_03935).
L-Aspartate <=> Oxaloacetate. L-Aspartate + 2-Oxoglutarate <=> Oxaloacetate + L-Glutamate (R00355, EC 2.6.1.1). Catalysed by aspartate aminotransferase: C0V82_04735.
L-Aspartate => Oxaloacetate. L-Aspartate + H2O + Oxygen <=> Oxaloacetate + Ammonia + Hydrogen peroxide (R00357, EC 1.4.3.16). Catalysed by L-aspartate oxidase: C0V82_12445.
L-Asparagine => L-Aspartate. L-Asparagine + H2O <=> L-Aspartate + Ammonia (R00485, EC 3.5.1.1). Catalysed by L-asparaginase: C0V82_25440; L-asparaginase / beta-aspartyl-peptidase: C0V82_04535.
L-Aspartate => N6-(1,2-Dicarboxyethyl)-AMP. GTP + IMP + L-Aspartate <=> GDP + Orthophosphate + N6-(1,2-Dicarboxyethyl)-AMP (R01135, EC 6.3.4.4). Catalysed by adenylosuccinate synthase: C0V82_12610.
N6-(1,2-Dicarboxyethyl)-AMP => Fumarate. N6-(1,2-Dicarboxyethyl)-AMP <=> Fumarate + AMP (R01083, EC 4.3.2.2). Catalysed by adenylosuccinate lyase: C0V82_12115.
L-Aspartate => N-Carbamoyl-L-aspartate. Carbamoyl phosphate + L-Aspartate <=> Orthophosphate + N-Carbamoyl-L-aspartate (R01397, EC 2.1.3.2). Catalysed by aspartate carbamoyltransferase catalytic subunit: pyrB (C0V82_04405).
L-Aspartate => N-(L-Arginino)succinate. ATP + L-Citrulline + L-Aspartate <=> AMP + Diphosphate + N-(L-Arginino)succinate (R01954, EC 6.3.4.5). Catalysed by argininosuccinate synthase: C0V82_12155.
N-(L-Arginino)succinate => Fumarate. N-(L-Arginino)succinate <=> Fumarate + L-Arginine (R01086, EC 4.3.2.1). Catalysed by argininosuccinate lyase: argH (C0V82_00055).
